Type IVB secretion/DNA transfer system in Abyssogena phaseoliformis symbiont OG214

Genome GCF_016592595.1 (Gammaproteobacteria); 1 of 7 orthologous groups present.

- DotH, Type IVB secretion/DNA transfer system protein DotH/IcmK, contains pentapeptide repeats (COG6038): CVPH_RS03335 (WP_225879858.1, 126 aa)
Not found in this genome: DotC (COG6034), DotD (COG6035), DotE (COG6036), DotF (COG6037), DotG (COG1357), DotN (COG6039)
